Organism: Yersinia enterocolitica subsp. palearctica Y11. Proteins placed by automatic annotation (unreviewed entries).

Sub-pathway: (R,R)-butane-2,3-diol from pyruvate
Step 2 of 3: acetolactate decarboxylase (EC 4.1.1.5). Genes: Y11_31811 (A0A0H3NVL4)
  (2S)-2-acetolactate + H(+) = (R)-acetoin + CO2 [RHEA:21580]

Pathway: (R,R)-butane-2,3-diol biosynthesis (polyol metabolism) in Yersinia enterocolitica subsp. palearctica Y11.
